A KEGG organism pathway
Organism: Streptomyces clavuligerus (Prokaryotes > Bacteria > Actinomycetota > Streptomyces)
Projected from a reference pathway through KEGG orthologs, so not all of it need apply to this organism.

## Genes
- BB341_21835: anthranilate synthase component I [K01657; EC 4.1.3.27]
- BB341_21455: 3-deoxy-7-phosphoheptulonate synthase [K01626; EC 2.5.1.54]
- BB341_21450: phenazine-specific anthranilate synthase component I [K13063; EC 2.6.1.86]
- BB341_05020: DNA-binding response regulator [K07667]
- BB341_16310: glutamate decarboxylase [K01580; EC 4.1.1.15]
- BB341_22105: branched chain amino acid ABC transporter substrate-binding protein [K01999]
- BB341_11560: hypothetical protein [K01999]
- BB341_22100: ABC transporter permease [K01997]
- BB341_22095: branched-chain amino acid ABC transporter permease [K01998]
- BB341_22090: ABC transporter ATP-binding protein [K01995]
- BB341_22085: ABC transporter ATP-binding protein [K01996]
- BB341_29985: MBL fold metallo-hydrolase [K13075; EC 3.1.1.81]
- BB341_11360: cell wall anchor protein [K20276]
- BB341_19615: AMP-dependent synthetase [K01897; EC 6.2.1.3]
- BB341_03420: long-chain fatty acid--CoA ligase [K01897; EC 6.2.1.3]
- BB341_21385: long-chain fatty acid--CoA ligase [K01897; EC 6.2.1.3]
- BB341_26920: acyl-CoA synthetase [K01897; EC 6.2.1.3]
- BB341_15680: Crp/Fnr family transcriptional regulator [K10914]
- BB341_02170: transcriptional regulator [K10914]
- BB341_00820: glycosyl transferase [K20327]
- BB341_16230: beta-mannanase [K01218; EC 3.2.1.78]
- BB341_24530: riboflavin biosynthesis protein RibD [K11752; EC 3.5.4.26, 1.1.1.193]
- BB341_08830: peptide ABC transporter substrate-binding protein [K15580]
- BB341_08825: ABC transporter permease [K15581]
- BB341_08820: peptide ABC transporter permease [K15582]
- BB341_08815: methionine ABC transporter ATP-binding protein [K15583]
- BB341_08810: peptide ABC transporter ATP-binding protein [K10823]
- BB341_00615: hypothetical protein [K02035]
- BB341_05860: ABC transporter substrate-binding protein [K02035]
- BB341_23605: peptide-binding protein [K02035]
- BB341_15035: ABC transporter substrate-binding protein [K02035]
- BB341_06860: peptide ABC transporter substrate-binding protein [K02035]
- BB341_24980: peptide-binding protein [K02035]
- BB341_07830: ABC transporter substrate-binding protein [K02035]
- BB341_07870: peptide ABC transporter substrate-binding protein [K02035]
- BB341_08580: ABC transporter substrate-binding protein [K02035]
- BB341_08855: ABC transporter [K02035]
- BB341_08870: hypothetical protein [K02035]
- BB341_00610: ABC transporter permease [K02033]
- BB341_05865: ABC transporter permease [K02033]
- BB341_15040: ABC transporter permease [K02033]
- BB341_06855: ABC transporter permease [K02033]
- BB341_08570: ABC transporter permease [K02033]
- BB341_08850: ABC transporter permease [K02033]
- BB341_00605: ABC transporter permease [K02034]
- BB341_05870: ABC transporter permease [K02034]
- BB341_15045: ABC transporter permease [K02034]
- BB341_06865: peptide ABC transporter permease [K02034]
- BB341_08575: ABC transporter [K02034]
- BB341_08860: ABC transporter permease [K02034]
- BB341_00600: ABC transporter ATP-binding protein [K02031]
- BB341_05875: peptide ABC transporter [K02031]
- BB341_15050: ABC transporter ATP-binding protein [K02031]
- BB341_06850: dipeptide/oligopeptide/nickel ABC transporter ATP-binding protein [K02031]
- BB341_08565: ABC transporter ATP-binding protein [K02031]
- BB341_08845: peptide ABC transporter ATP-binding protein [K02031]
- BB341_08840: dipeptide/oligopeptide/nickel ABC transporter ATP-binding protein [K02032]
- BB341_00595: ABC transporter [K02032]
- BB341_06845: dipeptide/oligopeptide/nickel ABC transporter ATP-binding protein [K02032]
- BB341_18345: hypothetical protein [K03217]
- BB341_14040: membrane protein insertase YidC [K03217]
- BB341_27015: protein translocase subunit SecDF [K12257]
- BB341_10565: preprotein translocase subunit SecE [K03073]
- BB341_22335: preprotein translocase subunit SecG [K03075]
- BB341_10400: preprotein translocase subunit SecY [K03076]
- BB341_24220: preprotein translocase subunit YajC [K03210]
- BB341_17855: preprotein translocase subunit SecA [K03070; EC 7.4.2.8]
- BB341_06260: signal recognition particle-docking protein FtsY [K03110]
- BB341_06230: signal recognition particle protein [K03106; EC 3.6.5.4]
- BB341_02570: phospholipase [K01114; EC 3.1.4.3]
- BB341_26755: phospholipase C [K01114; EC 3.1.4.3]
- BB341_06935: lantibiotic dehydratase [K20483; EC 3.13.2.4]
- BB341_16125: lantibiotic dehydratase [K20483; EC 3.13.2.4]
- BB341_06930: lanthionine synthetase [K20484; EC 3.13.2.4]
- BB341_16120: lantibiotic modifying enzyme [K20484; EC 3.13.2.4]

This pathway is Quorum sensing - Streptomyces clavuligerus.
KEGG pathway sclf02024
Class: Cellular Processes > Cellular community - prokaryotes
